A KEGG organism pathway
Organism: Hymenobacter weizhouensis (Prokaryotes > Bacteria > Bacteroidota > Hymenobacter)
Projected from a reference pathway through KEGG orthologs, so not all of it need apply to this organism.
Only part of this genome's gene assignments is listed here.

[Reactions]
* L-Methionine => S-Adenosyl-L-methionine. Orthophosphate + Diphosphate + S-Adenosyl-L-methionine <=> ATP + L-Methionine + H2O (R00177, EC 2.5.1.6). Catalysed by S-adenosylmethionine synthetase: metK (OIS53_17630).
* cis-beta-D-Glucosyl-2-hydroxycinnamate => cis-2-Hydroxycinnamate. cis-beta-D-Glucosyl-2-hydroxycinnamate + H2O <=> cis-2-Hydroxycinnamate + D-Glucose (R04998, EC 3.2.1.21). Catalysed by beta-glucosidase: bglX (OIS53_08990).

Name of this pathway: Biosynthesis of various plant secondary metabolites - Hymenobacter weizhouensis
KEGG pathway hyu00999
Class: Metabolism > Biosynthesis of other secondary metabolites
